KDO(2)-lipid A biosynthesis in Pseudomonas knackmussii B13

Class: Glycolipid biosynthesis. Proteins placed by automatic annotation (unreviewed entries).

Sub-pathway: KDO(2)-lipid A from CMP-3-deoxy-D-manno-octulosonate and lipid IV(A)
Step 3 of 4: Kdo2-lipid IVA acyltransferase (EC 2.3.1.241). Genes: htrB (PKB_4123, A0A024HLQ3)
  an alpha-Kdo-(2->4)-alpha-Kdo-(2->6)-lipid IVA + a fatty acyl-[ACP] = an alpha-Kdo-(2->4)-alpha-Kdo-(2->6)-(acyl)-lipid IVA + holo-[ACP] [RHEA:69396]

Not placed at a step:
Other members. Genes: acpP (PKB_3735, A0A024HKX3)
